Carbohydrate metabolism > sucrose metabolism > regulation of sucrose/starch partitioning > bifunctional 6-phosphofructo-2-kinase and fructose-2,6-bisphosphatase
Oryza alta, MapMan bin assignment (PLAZA 5.0)

Identifier: 3.1.5.1
Parent bin: Carbohydrate metabolism > sucrose metabolism > regulation of sucrose/starch partitioning

Genes assigned to this bin (4):
GWHGAZTO001955 GWHGAZTO023529 GWHGAZTO032899 GWHGAZTO081953
